MapMan bin: Protein modification > phosphorylation > TKL protein kinase superfamily > URK kinase families > protein kinase (URK-2)
Species: Oryza sativa Kitaake
Database: MapMan bin assignment (PLAZA 5.0)
Identifier: 18.4.1.29.2
Parent bin: Protein modification > phosphorylation > TKL protein kinase superfamily > URK kinase families

Genes assigned to this bin (1):
- OsKitaake04g159801
